# Rhbdd1
Organism: Mus musculus (translated from human by orthology)
Evidence: text mining, prediction, high-throughput screens or automatic expansion of pathway diagrams; not curated as such by hand
Identifier: Q8BHC7
Protein name: Rhomboid-related protein 4

Text-mined or predicted regulation:
Transcription factors without a cited paper, each regulates transcription of Rhbdd1: Atf4, Hmgn3, Irf4, Junb, Pax8, Tp73 [ReMap, DoRothEA confidence D]; Cebpa, E2f1, E2f4, Ets1, Foxa1, Gata3, Mitf [PAZAR, DoRothEA confidence D]; Ctcf, Stat1 [ARACNe-GTEx, PAZAR, DoRothEA confidence D]; Gata1, Tal1 [ENCODE-proximal]